A KEGG organism pathway
Organism: Nocardioides rotundus (Prokaryotes > Bacteria > Actinomycetota > Nocardioides)
Projected from a reference pathway through KEGG orthologs, so not all of it need apply to this organism.
Only part of this genome's gene assignments is listed here.

Reactions
  L-Tyrosine <=> 3-(4-Hydroxyphenyl)pyruvate. L-Tyrosine + 2-Oxoglutarate <=> 3-(4-Hydroxyphenyl)pyruvate + L-Glutamate (R00734, EC 2.6.1.9). Catalysed by histidinol-phosphate aminotransferase: hisC (K8W59_00945), K8W59_05920.
  Prephenate => 3-(4-Hydroxyphenyl)pyruvate. Prephenate + NAD+ <=> 3-(4-Hydroxyphenyl)pyruvate + CO2 + NADH + H+ (R01728, EC 1.3.1.12). Catalysed by prephenate dehydrogenase: K8W59_08055.

The pathway described above: Novobiocin biosynthesis - Nocardioides rotundus
KEGG pathway nro00401
Class: Metabolism > Biosynthesis of other secondary metabolites
